Organism: Rattus norvegicus (translated from human by orthology)

Regulation collected from pathway and interaction resources:
1. [this gene product] activates [this gene product] [BioGRID, HINT, HPRD, IntAct, Lit-BM-17, SIGNOR; PMID 16254380, 16808955, 17543365, 18799578, 21734049, 11331580, 12878161, 16828831, 17156811, 18312418, 18799573, 22829933, 26212332, 30503508, 22493164]
2. Ube2d2 (Ubiquitin-conjugating enzyme E2 D2) activates [this gene product] [HINT, Lit-BM-17, SIGNOR, SPIKE; PMID 12878161, 18312418, 19549727, 17145710]
3. Trim21 activates [this gene product] [SIGNOR; PMID 18312418]
4. Foxp3 regulates transcription of [this gene product] [HTRIdb; PMID 20554955]
5. Binding partners, no direction known: Btbd2 [HPRD, SPIKE; PMID 12878161, 17145710]; Trim34 [HINT, Lit-BM-17; PMID 16828831, 33961781, 22493164]; Trim6 [BioGRID, HINT, HPRD, Lit-BM-17; PMID 16775307, 11331580, 16828831]; Ube2d3 [HINT, Lit-BM-17, SPIKE; PMID 18799573, 26212332, 19549727]; Ube2k [HuRI, IntAct; PMID 32296183, 32814053]; Ube2n [HINT, InnateDB, Lit-BM-17; PMID 26212332, 30503508, 26101372, 19549727]

Target: Trim5
Identifier: F7FKX1